UDP-N-acetyl-alpha-D-glucosamine biosynthesis in Asanoa ishikariensis

Class: Nucleotide-sugar biosynthesis. Proteins placed by automatic annotation (unreviewed entries).

Sub-pathway: UDP-N-acetyl-alpha-D-glucosamine from N-acetyl-alpha-D-glucosamine 1-phosphate
Step 1 of 1: UDP-N-acetylglucosamine diphosphorylase (EC 2.7.7.23); glucosamine-1-phosphate N-acetyltransferase (EC 2.3.1.157). Genes: glmU (SAMN05421684_3099, A0A1H3QQI9)
  N-acetyl-alpha-D-glucosamine 1-phosphate + UTP + H(+) = UDP-N-acetyl-alpha-D-glucosamine + diphosphate [RHEA:13509]
  alpha-D-glucosamine 1-phosphate + acetyl-CoA = N-acetyl-alpha-D-glucosamine 1-phosphate + CoA + H(+) [RHEA:13725]
